# Enzyme classification > EC_2 transferases > EC_2.9 transferase transferring selenium-containing group

Organism: Prasinoderma coloniale
Source: MapMan bin assignment (PLAZA 5.0)

Genes assigned to this bin (1):
- PRCOL_00006168

Identifier: 50.2.9
Parent bin: Enzyme classification > EC_2 transferases
